Protein homeostasis > ubiquitin-proteasome system > ubiquitin-fold protein conjugation > SUMO conjugation (sumoylation) > SUMO E3 ligase activities > E3 ligase (SIZ1)
Triticum aestivum, MapMan bin assignment (PLAZA 5.0)

Identifier: 19.2.2.2.4.1
Parent bin: Protein homeostasis > ubiquitin-proteasome system > ubiquitin-fold protein conjugation > SUMO conjugation (sumoylation) > SUMO E3 ligase activities

Genes assigned to this bin (11):
- LOC123108023 (E3 SUMO-protein ligase SIZ1)
- LOC123103233 (E3 SUMO-protein ligase SIZ2)
- LOC123086343 (E3 SUMO-protein ligase SIZ2)
- LOC123180218 (E3 SUMO-protein ligase SIZ1)
- LOC123120538 (E3 SUMO-protein ligase SIZ2)
- LOC123072920 (E3 SUMO-protein ligase SIZ1)
- LOC123091699 (E3 SUMO-protein ligase SIZ2)
- LOC123111424 (E3 SUMO-protein ligase SIZ2)
- LOC123096659 (E3 SUMO-protein ligase SIZ2)
- LOC123189169 (E3 SUMO-protein ligase SIZ1)
- LOC123081062 (E3 SUMO-protein ligase SIZ1)
